Organism: Microbotryum saponariae. Proteins placed by automatic annotation (unreviewed entries).

Sub-pathway: all-trans-phytoene from geranylgeranyl diphosphate
Step 1 of 1: 15-cis-phytoene synthase (EC 2.5.1.32); lycopene beta-cyclase (EC 5.5.1.19). Genes: BZ3500_MVSOF-1268-A1-R1_CHR9G10900 (A0A2X0L4N1)
  2 (2E,6E,10E)-geranylgeranyl diphosphate = 15-cis-phytoene + 2 diphosphate [RHEA:34475]
  all-trans-lycopene = gamma-carotene [RHEA:32219]
  gamma-carotene = all-trans-beta-carotene [RHEA:32239]

Pathway: phytoene biosynthesis (carotenoid biosynthesis) in Microbotryum saponariae.
